Glutamine biosynthesis in Herminiimonas arsenicoxydans

Genome GCA_000026125.1 (Betaproteobacteria); 6 of 6 orthologous groups present.

- GdhA, Glutamate dehydrogenase (COG0334; EC 1.4.1.2;EC 1.4.1.4): HEAR0384 (CAL60606.1, 447 aa)
- GlnA, Glutamine synthetase (COG0174; EC 6.3.1.2): HEAR0948 (CAL61131.1, 469 aa)
- GltB1, Glutamate synthase domain 1 (COG0067; EC 1.4.1.13): HEAR3082 (CAL63191.1, 1562 aa)
- GltB2, Glutamate synthase domain 2 (COG0069; EC 1.4.1.13): HEAR0324 (CAL60549.1, 542 aa), HEAR3082 (CAL63191.1, 1562 aa)
- GltB3, Glutamate synthase domain 3 (COG0070; EC 1.4.1.13): HEAR3082 (CAL63191.1, 1562 aa)
- GltD, NADPH-dependent glutamate synthase small chain (COG0493; EC 1.4.1.13): HEAR3081 (CAL63190.1, 487 aa)
